Organism: Marinobacter subterrani. Proteins placed by automatic annotation (unreviewed entries).

Sub-pathway: prephenate from chorismate
Step 1 of 1: chorismate mutase (EC 5.4.99.5); prephenate dehydratase (EC 4.2.1.51). Genes: Msub_10272 (A0A0J7J883)
  chorismate = prephenate [RHEA:13897]
  prephenate + H(+) = 3-phenylpyruvate + CO2 + H2O [RHEA:21648]

Pathway: prephenate biosynthesis (metabolic intermediate biosynthesis) in Marinobacter subterrani.
